Vitamin B6 metabolism - Methanogenic archaeon ISO4-H5
KEGG pathway marc00750
Organism: Methanogenic archaeon ISO4-H5 (Prokaryotes > Archaea > Thermoplasmatota > unclassified Thermoplasmata)
Derived from the reference map by orthology, which does not show that the pathway is active here.
Class: Metabolism > Metabolism of cofactors and vitamins

## Reactions
  O-Phospho-4-hydroxy-L-threonine => 4-Hydroxy-L-threonine. O-Phospho-4-hydroxy-L-threonine + H2O <=> 4-Hydroxy-L-threonine + Orthophosphate (R05086, EC 4.2.3.1). Catalysed by threonine synthase: AR505_0611.
  Pyridoxal => Pyridoxal phosphate. ATP + Pyridoxal <=> ADP + Pyridoxal phosphate (R00174, EC 2.7.1.35). Catalysed by pyridoxine kinase: AR505_0765.
  Pyridoxine => Pyridoxine phosphate. ATP + Pyridoxine <=> ADP + Pyridoxine phosphate (R01909, EC 2.7.1.35). Catalysed by pyridoxine kinase: AR505_0765.
  Pyridoxamine => Pyridoxamine phosphate. ATP + Pyridoxamine <=> ADP + Pyridoxamine phosphate (R02493, EC 2.7.1.35). Catalysed by pyridoxine kinase: AR505_0765.
